A KEGG organism pathway
Organism: Solea solea (common sole) (Eukaryotes > Animals > Fishes > other Teleostei)
The steps and any description are KEGG's general ones. This genome's genes are matched to them by orthology.

Reaction sequence 1 (genes listed for only part of it)
(1) D-Glucose 1-phosphate => UDP-glucose. UTP + D-Glucose 1-phosphate <=> Diphosphate + UDP-glucose (R00289, EC 2.7.7.9). Catalysed by UTP--glucose-1-phosphate uridylyltransferase: 131467639, ugp2b (131474054).
(2) UDP-glucose => UDP-glucuronate. UDP-glucose + H2O + 2 NAD+ <=> UDP-glucuronate + 2 NADH + 2 H+ (R00286, EC 1.1.1.22). Catalysed by UDPglucose 6-dehydrogenase: ugdh (131466667).
(3) UDP-glucuronate <=> beta-D-Glucuronoside. UDP-glucuronate + ROH <=> UDP + beta-D-Glucuronoside (R01383, EC 2.4.1.17). Catalysed by glucuronosyltransferase: 131446472, 131448477, 131454639, 131455656, ugt5g1 (131457197), 131457701, 131458461, 131458466, 131458473, 131458794, 131458795, 131459125, 131459306, 131459307, 131459511, 131459512, 131459513, 131463495, 131463649, 131464552, 131464666, 131469456, 131469728.
(4) beta-D-Glucuronoside => D-Glucuronate. H2O + beta-D-Glucuronoside <=> D-Glucuronate + Alcohol (R01478, EC 3.2.1.31). Catalysed by beta-glucuronidase: gusb (131458743); klotho: kl (131458060).
(5) D-Glucuronate <=> L-Gulonate. L-Gulonate + NADP+ <=> D-Glucuronate + NADPH + H+ (R01481, EC 1.1.1.2). Catalysed by alcohol dehydrogenase (NADP+): akr1a1a (131464023), akr1a1b (131465077).
(6) L-Gulonate <=> L-Gulono-1,4-lactone. L-Gulono-1,4-lactone + H2O <=> L-Gulonate (R02933, EC 3.1.1.17). Catalysed by gluconolactonase: rgn (131445983).
(7) L-Gulono-1,4-lactone => Ascorbate. Reaction R03184 then R00647 or R10053. No gene is listed for this step.

Reaction sequence 2 (genes listed for only part of it)
(1) myo-Inositol => D-Glucuronate. myo-Inositol + Oxygen <=> D-Glucuronate + H2O (R01184, EC 1.13.99.1). Catalysed by inositol oxygenase: miox (131469952).
(2) D-Glucuronate <=> D-Glucuronate 1-phosphate. ATP + D-Glucuronate <=> ADP + D-Glucuronate 1-phosphate (R01476, EC 2.7.1.43). Catalysed by glucuronokinase: gkup (131462373).
(3) D-Glucuronate 1-phosphate => UDP-glucuronate. Reaction R01381. No gene is listed for this step.

Further reactions
  L-Galactose => L-Galactono-1,4-lactone. L-Galactose + NAD+ <=> L-Galactono-1,4-lactone + NADH + H+ (R07675, EC 1.1.1.122). Catalysed by D-threo-aldose 1-dehydrogenase: hsd17b14 (131475106).
  UDP-glucuronate => D-Glucuronate. UDP-glucuronate + H2O <=> UDP + D-Glucuronate (R08615, EC 2.4.1.17). Catalysed by glucuronosyltransferase: 131446472, 131448477, 131454639, 131455656, ugt5g1, 131457701, 131458461, 131458466, 131458473, 131458794, 131458795, 131459125, 131459306, 131459307, 131459511, 131459512, 131459513, 131463495, 131463649, 131464552, 131464666, 131469456, 131469728.
  D-Glucuronolactone <=> D-Glucarate. D-Glucuronolactone + NAD+ + 2 H2O <=> D-Glucarate + NADH + H+ (R02957, EC 1.2.1.3). Catalysed by aldehyde dehydrogenase (NAD+): aldh3a2b (131458190), 131462663, 131462664, 131470878, aldh16a1 (131475151); aldehyde dehydrogenase family 9 member A1: aldh9a1b (131458513), aldh9a1a.1 (131466122); aldehyde dehydrogenase family 7 member A1: aldh7a1 (131465583).
  2,5-Dioxopentanoate <=> 2-Oxoglutarate. 2,5-Dioxopentanoate + NADP+ + H2O <=> 2-Oxoglutarate + NADPH + H+ (R00264, EC 1.2.1.3). Catalysed by aldehyde dehydrogenase (NAD+): aldh3a2b, 131462663, 131462664, 131470878, aldh16a1.

This pathway is Ascorbate and aldarate metabolism - Solea solea (common sole).
KEGG pathway ssoe00053
Class: Metabolism > Carbohydrate metabolism
